Alanine, aspartate and glutamate metabolism in Vibrio aphrogenes
Subsystem of 1891186.3 (emmamglass/ProbioticsAndWomensHealth), a genome-scale metabolic model of Vibrio aphrogenes. It holds 23 reactions and 30 genes.
The model file names no subsystems; reactions are grouped by the subsystem or pathway that their identifiers have in BiGG, VMH, KEGG or MetaCyc, so a group may be only a fragment of its pathway.
Gene identifiers with a prefix, such as pprt:ET464_18210, appear to be sequence matches in KEGG and can belong to other species.

- H2O + NAD + L-Alanine <-> NADH + NH3 + Pyruvate + H+ in the cytosol. L-Alanine:NAD+ oxidoreductase (deaminating) (EC 1.4.1.1), encoded by pprt:ET464_18210.
- 2-Oxoglutarate + L-Alanine <-> Pyruvate + L-Glutamate in the cytosol. ALT (EC 2.6.1.2), encoded by vta:A1987 or lhk:LHK_02491.
- L-Alanine + Glyoxalate <-> Pyruvate + Glycine in the cytosol. Alanine--Glyoxylate Aminotransferase (EC 2.6.1.44), encoded by vas:GT360_12730.
- 1-Pyrroline-5-carboxylate + 2 H2O + NADP <-> NADPH + L-Glutamate + H+ in the cytosol. (S)-1-Pyrroline-5-Carboxylate:Nadp+ Oxidoreductase (EC 1.5.1.12), encoded by fad:CDH04_05895 or vcy:IX92_23785.
- 2 H2O + NAD + 1-Pyrroline-5-carboxylate <-> NADH + L-Glutamate + H+ in the cytosol. 1-Pyrroline-5-Carboxylate Dehydrogenase (EC 1.5.1.12), encoded by fad:CDH04_05895 or vcy:IX92_23785.
- L-Glutamate + H+ -> CO2 + GABA in the cytosol. GLUDC (EC 4.1.1.15), encoded by msq:BKP64_16985.
- NADP + 2 L-Glutamate <-> NADPH + 2-Oxoglutarate + L-Glutamine + H+ in the cytosol. GOGAT (EC 1.4.1.13), encoded by vfi:VF_2125 or plz:S4054249_14780 or vfi:VF_2124.
- H2O + NADP + L-Glutamate <-> NADPH + NH3 + 2-Oxoglutarate + H+ in the cytosol. Glutamate Dehydrogenase 2 (EC 1.4.1.3, 1.4.1.4), encoded by vfi:VF_2125 or plz:S4054249_14780 or vfi:VF_2124.
- H2O + NAD + L-Glutamate <-> NADH + NH3 + 2-Oxoglutarate + H+ in the cytosol. L-Glutamate:NAD+ oxidoreductase (deaminating) (EC 1.4.1.2, 1.4.1.3, 1.4.1.4), encoded by vpb:VPBB_1463.
- 2-Oxoglutarate + L-Aspartate <-> L-Glutamate + Oxaloacetate in the cytosol. 2-oxoglutarate-glutamate aminotransferase (EC 2.6.1.1), encoded by vta:B1736.
- L-Glutamine + D-fructose-6-phosphate <-> L-Glutamate + D-Glucosamine phosphate in the cytosol. Glucosamine--Fructose-6-Phosphate Aminotransferase (Isomerizing) (EC 2.6.1.16), encoded by van:VAA_00175.
- ATP + NH3 + L-Glutamate -> ADP + Phosphate + L-Glutamine + H+ in the cytosol. Glutamate-Ammonia Ligase (EC 6.3.1.2), encoded by vna:PN96_12760.
- H2O + L-Glutamine -> NH3 + L-Glutamate in the cytosol. GLUN (EC 3.5.1.2, 3.5.1.38, 6.3.5.4), encoded by vvu:VV1_1517 or vsp:VS_0461 or vpb:VPBB_0451 or haxi:HAALTHF_04080n.
- H2O + ATP + L-Aspartate + L-Glutamine -> PPi + AMP + L-Glutamate + 2 H+ + L-Asparagine in the cytosol. AS (EC 6.3.5.4), encoded by vni:VIBNI_A2595.
- L-Asparagine + H2O -> L-Aspartate + NH3 in the cytosol. ASNN (EC 3.5.1.1, 3.5.1.38), encoded by vvu:VV1_3135 or ppr:PBPRB1174.
- H2O + O2 + L-Aspartate -> Oxaloacetate + NH3 + H2O2 in the cytosol. L-ASPARTATE-OXIDASE-RXN (EC 1.4.3.16, 1.4.3.2), encoded by vtu:IX91_12860.
- 2-Oxosuccinamate + H2O <-> NH3 + Oxaloacetate in the cytosol. 2-Oxosuccinamate amidohydrolase (EC 3.5.1.-, 3.5.1.3), encoded by hgn:E6W36_08880 or pdc:CDIF630_00615.
- ATP + L-Aspartate + Citrulline -> L-Argininosuccinate + PPi + AMP + 2 H+ in the cytosol. ARGSS (EC 6.3.4.5), encoded by vni:VIBNI_A3592.
- L-Argininosuccinate <-> L-Arginine + Fumarate in the cytosol. 2-(Nomega-L-arginino)succinate arginine-lyase (fumarate-forming) (EC 4.3.2.1), encoded by vsh:BSZ05_04890 or hmr:Hipma_0862.
- L-Aspartate <-> NH3 + Fumarate in the cytosol. L-Aspartate ammonia-lyase (EC 3.5.1.38, 4.3.1.1), encoded by vcc:FAZ90_01030 or nev:NTE_00759.
- 2-Oxoglutaramate + H2O <-> NH3 + 2-Oxoglutarate in the cytosol. 2-Oxoglutaramate amidohydrolase (EC 3.5.1.-, 3.5.1.111, 3.5.1.3), encoded by hgn:E6W36_08880 or pdc:CDIF630_00615.
- H2O + NADP + 4-Oxobutanoate <-> NADPH + Succinate + 2 H+ in the cytosol. Succinate-Semialdehyde Dehydrogenase (Nad(P)+) (EC 1.2.1.16, 1.2.1.79), encoded by vna:PN96_05010.
- H2O + NAD + 4-Oxobutanoate <-> NADH + Succinate + 2 H+ in the cytosol. Succinate-semialdehyde dehydrogenase (EC 1.2.1.16, 1.2.1.24), encoded by vna:PN96_05010.